# Clostridium baratii CDC51267

Carbohydrate-active enzymes of this genome, by CAZy family (locus or protein name [GenBank protein]).
Taxonomy ID: 1561
Lineage: cellular organisms; Bacteria; Bacillati; Bacillota; Clostridia; Eubacteriales; Clostridiaceae; Clostridium
Glycoside Hydrolases (GH) in 52 proteins; GlycosylTransferases (GT) in 32 proteins; Polysaccharide Lyases (PL) in 3 proteins; Carbohydrate Esterases (CE) in 7 proteins; Carbohydrate-Binding Modules (CBM) in 15 proteins

GH1
  NPD11_2484 [AQM59977.1]
  NPD11_743 [AQM60832.1]
  NPD11_2670 (GmuD) [AQM60256.1]
  NPD11_590 [AQM59592.1]
  NPD11_1039 [AQM61198.1]
  NPD11_821 (LacG) [AQM58821.1]
  NPD11_286 [AQM58835.1]
  NPD11_618 [AQM59030.1]
GH2
  NPD11_539 [AQM59682.1]
GH2+CBM71+CBM71
  NPD11_2591 [AQM60758.1]
GH3
  NPD11_657 [AQM60895.1]
  NPD11_540 [AQM59112.1]
  NPD11_1277 [AQM60799.1]
  NPD11_542 [AQM60421.1]
GH4
  NPD11_2107 (MalH) [AQM59429.1]
  NPD11_1431 [AQM60029.1]
GH13
  NPD11_2846 [AQM60006.1]
GH18
  NPD11_1134 [AQM59229.1]
  NPD11_2038 [AQM58757.1]
GH18+CBM5
  NPD11_2329 [AQM61083.1]
  NPD11_609 [AQM58882.1]
GH18+CBM5+CBM5
  NPD11_2353 [AQM59350.1]
GH20
  NPD11_2297 [AQM60214.1]
GH23
  NPD11_1016 [AQM60520.1]
GH25
  NPD11_2654 [AQM60168.1]
  NPD11_407 [AQM59299.1]
GH31
  NPD11_2286 [AQM60579.1]
GH32
  NPD11_677 [AQM59897.1]
GH35
  NPD11_1564 [AQM59534.1]
  NPD11_530 [AQM60117.1]
GH36
  NPD11_2236 [AQM58820.1]
GH38
  NPD11_2668 [AQM59021.1]
  NPD11_2295 [AQM59791.1]
GH63
  NPD11_2215 [AQM60257.1]
GH73
  NPD11_463 (EntD) [AQM60290.1]
GH77
  NPD11_2395 (MalQ) [AQM59883.1]
GH85+CBM32
  NPD11_745 [AQM60178.1]
GH88
  NPD11_525 [AQM59271.1]
GH95
  NPD11_2235 [AQM60478.1]
GH125
  NPD11_2289 [AQM60230.1]
GH126
  NPD11_1015 [AQM60925.1]
GH136
  NPD11_775 [AQM58932.1]
GH170
  NPD11_2339 [AQM59808.1]
  NPD11_1432 [AQM59666.1]
GHnc
  NPD11_760 [AQM60045.1]
GT1
  NPD11_1865 (fragment) [AQM61264.1]
  NPD11_1864 (fragment) [AQM60013.1]
GT2
  NPD11_2358 [AQM59312.1]
  NPD11_2456 [AQM59799.1]
  NPD11_87 [AQM60356.1]
  NPD11_1871 [AQM58844.1]
  NPD11_2578 [AQM59289.1]
  NPD11_1872 [AQM60351.1]
  NPD11_2468 [AQM58877.1]
  NPD11_1857 [AQM60237.1]
  NPD11_2041 [AQM59870.1]
  NPD11_2875 [AQM60506.1]
GT4
  NPD11_2465 [AQM60394.1]
  NPD11_1421 [AQM60965.1]
  NPD11_2466 [AQM59439.1]
  NPD11_1426 [AQM60367.1]
  NPD11_2449 [AQM58649.1]
  NPD11_2448 [AQM59624.1]
  NPD11_2464 [AQM61200.1]
GT5
  NPD11_2103 (GlgA) [AQM58741.1]
  NPD11_2095 (GlgA) [AQM59057.1]
GT14
  NPD11_2471 [AQM58713.1]
GT28
  NPD11_2883 (MurG) [AQM59727.1]
  NPD11_1407 [AQM60440.1]
GT35
  NPD11_2096 (GlgP) [AQM60545.1]
  NPD11_2104 (GlgP) [AQM60034.1]
GT51
  NPD11_2990 [AQM60439.1]
  NPD11_1087 [AQM60850.1]
GT84+GH189+GH94
  NPD11_2407 [AQM60481.1]
GT119
  NPD11_158 [AQM60706.1]
  NPD11_1305 [AQM61063.2]
  NPD11_2220 [AQM59971.1]
PL8
  NPD11_532 [AQM59403.1]
PLnc
  NPD11_524 [AQM59855.1]
  NPD11_2454 [AQM60684.1]
CE4
  NPD11_149 (PdaA) [AQM61281.1]
  NPD11_1450 [AQM59017.1]
  NPD11_2770 [AQM58673.1]
  NPD11_108 [AQM60765.1]
  NPD11_2851 [AQM60628.1]
CE7
  NPD11_752 (Axe1) [AQM59284.1]
CE9
  NPD11_1364 (NagA) [AQM59325.1]
CBM12
  NPD11_1760 [AQM60389.1]
CBM32
  NPD11_2494 [AQM60017.1]
CBM32+CBM32+CBM32+CBM51+CBM32+CBM51+CBM51
  NPD11_1278 [AQM59432.1]
CBM32+GH136
  NPD11_830 [AQM59543.1]
CBM48+GH13
  NPD11_2396 (PulA) [AQM61057.1]
  NPD11_289 (PulA) [AQM59136.1]
  NPD11_2094 [AQM61294.2]
CBM50
  NPD11_1417 [AQM58934.1]
CBM51+GH98
  NPD11_2239 [AQM60602.1]